Protein export - Mangrovivirga cuniculi
KEGG pathway fpf03060
Organism: Mangrovivirga cuniculi (Prokaryotes > Bacteria > Bacteroidota > Mangrovivirga)
Derived from the reference map by orthology, which does not show that the pathway is active here.
Class: Genetic Information Processing > Folding, sorting and degradation

Genes:
- DCC35_04425: preprotein translocase subunit SecY [K03076]
- secE (DCC35_04260): preprotein translocase subunit SecE [K03073]
- DCC35_09475: preprotein translocase subunit SecG [K03075]
- DCC35_19200: protein translocase subunit SecDF [K12257]
- yajC (DCC35_01425): preprotein translocase subunit YajC [K03210]
- DCC35_15430: membrane protein insertase YidC [K03217]
- DCC35_02595: preprotein translocase subunit SecA [K03070; EC 7.4.2.8]
- DCC35_08595: signal recognition particle protein [K03106; EC 3.6.5.4]
- ffs (DCC35_15370): signal recognition particle sRNA small type [K01983]
- DCC35_01570: signal recognition particle-docking protein FtsY [K03110]
- DCC35_06155: twin-arginine translocase TatA/TatE family subunit [K03116]
- tatC (DCC35_01885): twin-arginine translocase subunit TatC [K03118]
- DCC35_15460: signal peptidase I [K03100; EC 3.4.21.89]
- DCC35_01710: lipoprotein signal peptidase [K03101; EC 3.4.23.36]
